N(7)-methylguanine-tRNA biosynthesis in Stieleria marina

Class: tRNA modification. Proteins placed by automatic annotation (unreviewed entries).

Member: tRNA (guanine(46)-N(7))-methyltransferase (EC 2.1.1.33). Genes: trmB (K239x_19260, A0A517NS74)
  guanosine(46) in tRNA + S-adenosyl-L-methionine = N(7)-methylguanosine(46) in tRNA + S-adenosyl-L-homocysteine [RHEA:42708]
